# Galactose metabolism - Spirosoma linguale
KEGG pathway sli00052
Organism: Spirosoma linguale (Prokaryotes > Bacteria > Bacteroidota > Spirosoma)
The steps and any description are KEGG's general ones. This genome's genes are matched to them by orthology.
Class: Metabolism > Carbohydrate metabolism

## UDP-Galf biosynthesis, UDP-Glc => UDP-Galf (module M01004, complete in this genome)
1) UDP-glucose <=> UDP-alpha-D-galactose (R00291, EC 5.1.3.2). Catalysed by UDP-glucose 4-epimerase: Slin_5839.
2) UDP-alpha-D-galactose <=> UDP-alpha-D-galactofuranose (R00505, EC 5.4.99.9). Catalysed by UDP-galactopyranose mutase: Slin_4165.

## Galactose degradation, Leloir pathway, galactose => alpha-D-glucose-1P (module M00632, partly present)
1) D-Galactose <=> alpha-D-Galactose (R10619, EC 5.1.3.3). Catalysed by aldose 1-epimerase: Slin_1235, Slin_2977, Slin_3046.
2) alpha-D-Galactose => alpha-D-Galactose 1-phosphate. ATP + alpha-D-Galactose <=> ADP + alpha-D-Galactose 1-phosphate (R01092, EC 2.7.1.6). Catalysed by galactokinase: Slin_1000, Slin_3026.
3) alpha-D-Galactose 1-phosphate + UDP-glucose <=> UDP-alpha-D-galactose + D-Glucose 1-phosphate. Reaction R00955. No gene is listed for this step.
4) UDP-alpha-D-galactose <=> UDP-glucose. Reaction R00291 (Slin_5839), as in step 1 of module M01004.

## Further reactions
D-Galactonate => 2-Dehydro-3-deoxy-D-galactonate. D-Galactonate <=> 2-Dehydro-3-deoxy-D-galactonate + H2O (R03033, EC 4.2.1.6). Catalysed by galactonate dehydratase: Slin_3945, Slin_3949, Slin_6193.
2-Dehydro-3-deoxy-D-galactonate => 2-Dehydro-3-deoxy-6-phospho-D-galactonate. ATP + 2-Dehydro-3-deoxy-D-galactonate <=> ADP + 2-Dehydro-3-deoxy-6-phospho-D-galactonate (R03387, EC 2.7.1.58). Catalysed by 2-dehydro-3-deoxygalactonokinase: Slin_3954.
D-Tagatose 6-phosphate <=> D-Tagatose 1,6-bisphosphate. D-Tagatose 6-phosphate + ATP <=> D-Tagatose 1,6-bisphosphate + ADP (R03236, EC 2.7.1.11). Catalysed by 6-phosphofructokinase 1: Slin_4275; 6-phosphofructokinase 2: Slin_3541.
D-Tagatose 6-phosphate <=> D-Tagatose 1,6-bisphosphate. CTP + D-Tagatose 6-phosphate <=> CDP + D-Tagatose 1,6-bisphosphate (R03237, EC 2.7.1.11). Catalysed by 6-phosphofructokinase 1: Slin_4275; 6-phosphofructokinase 2: Slin_3541.
D-Tagatose 6-phosphate <=> D-Tagatose 1,6-bisphosphate. UTP + D-Tagatose 6-phosphate <=> UDP + D-Tagatose 1,6-bisphosphate (R03238, EC 2.7.1.11). Catalysed by 6-phosphofructokinase 1: Slin_4275; 6-phosphofructokinase 2: Slin_3541.
D-Tagatose 6-phosphate <=> D-Tagatose 1,6-bisphosphate. ITP + D-Tagatose 6-phosphate <=> IDP + D-Tagatose 1,6-bisphosphate (R03239, EC 2.7.1.11). Catalysed by 6-phosphofructokinase 1: Slin_4275; 6-phosphofructokinase 2: Slin_3541.
D-Galactose <=> D-Tagatose (R13545, EC 5.3.1.4). Catalysed by L-arabinose isomerase: Slin_1238, Slin_4382, Slin_6560.
Lactose => alpha-D-Glucose + D-Galactose. Lactose + H2O <=> alpha-D-Glucose + D-Galactose (R01678, EC 3.2.1.23). Catalysed by beta-galactosidase: Slin_0624, Slin_1719, Slin_4039.
alpha-D-Glucose <=> alpha-D-Glucose 6-phosphate. ATP + alpha-D-Glucose <=> ADP + alpha-D-Glucose 6-phosphate (R01786, EC 2.7.1.2). Catalysed by glucokinase: Slin_2562, Slin_2646, Slin_5156, Slin_6585.
Galactan => D-Galactose. Galactan + H2O <=> D-Galactose + Galactan (R01105, EC 3.2.1.23). Catalysed by beta-galactosidase: Slin_0624, Slin_1719, Slin_4039; beta-galactosidase: Slin_2631.
alpha-D-Galactosyl-(1->3)-1D-myo-inositol <=> D-Galactose + myo-Inositol. alpha-D-Galactosyl-(1->3)-1D-myo-inositol + H2O <=> myo-Inositol + D-Galactose (R01194, EC 3.2.1.22). Catalysed by alpha-galactosidase: Slin_1907.
Raffinose => Sucrose. Raffinose + H2O <=> D-Galactose + Sucrose (R01103, EC 3.2.1.22). Catalysed by alpha-galactosidase: Slin_1907.
Sucrose => D-Glucose + D-Fructose. Sucrose + H2O <=> D-Fructose + D-Glucose (R00801, EC 3.2.1.10, 3.2.1.20). Catalysed by oligo-1,6-glucosidase: Slin_3625; alpha-glucosidase: Slin_2469, Slin_5726.
Melibiose => D-Galactose + D-Glucose. Melibiose + H2O <=> D-Galactose + D-Glucose (R01101, EC 3.2.1.22). Catalysed by alpha-galactosidase: Slin_1907.
Stachyose => D-Galactose + Raffinose. Stachyose + H2O <=> Raffinose + D-Galactose (R03634, EC 3.2.1.22). Catalysed by alpha-galactosidase: Slin_1907.
D-Gal alpha 1->6D-Gal alpha 1->6D-Glucose => Melibiose + D-Galactose. D-Gal alpha 1->6D-Gal alpha 1->6D-Glucose + H2O <=> D-Galactose + Melibiose (R05549, EC 3.2.1.22). Catalysed by alpha-galactosidase: Slin_1907.
D-Glucose 1-phosphate <=> UDP-glucose. UTP + D-Glucose 1-phosphate <=> Diphosphate + UDP-glucose (R00289, EC 2.7.7.9). Catalysed by UTP--glucose-1-phosphate uridylyltransferase: Slin_2596, Slin_4182.
D-Glucose 1-phosphate <=> alpha-D-Glucose 6-phosphate (R00959, EC 5.4.2.2). Catalysed by phosphoglucomutase: Slin_2990.
3-beta-D-Galactosyl-sn-glycerol <=> Glycerol + D-Galactose. 3-beta-D-Galactosyl-sn-glycerol + H2O <=> D-Galactose + Glycerol (R01104, EC 3.2.1.22). Catalysed by alpha-galactosidase: Slin_1907.
Epimelibiose <=> D-Mannose + D-Galactose. Epimelibiose + H2O <=> D-Mannose + D-Galactose (R01329, EC 3.2.1.22). Catalysed by alpha-galactosidase: Slin_1907.
Melibiitol <=> D-Sorbitol + D-Galactose. Melibiitol + H2O <=> D-Sorbitol + D-Galactose (R02926, EC 3.2.1.22). Catalysed by alpha-galactosidase: Slin_1907.

## Modules complete in this genome
UDP-Galf biosynthesis, UDP-Glc => UDP-Galf (M01004)
